phosphatidylethanolamine biosynthesis II

Organism: Lactuca sativa
Source: LettuceCyc enzyme list, placed on PMN pathways by enzyme name (computationally predicted pathway/genome database)

Identifier: PWY4FS-6
Synonyms: Kennedy pathway
Pathway class: Phosphatidylethanolamine Biosynthesis
Evidence in the reference record: computational

Summary (from the reference record of this pathway):
Phospholipids are the major structural components of biological membranes in plants, animals, and yeasts. In plants, phospholipids predominate extra-chloroplast membranes including the plasma membrane, mitochondria membrane, endoplasmic reticulum, and microsomal membrane, with phosphatidylcholine and phosphatidylethanolamine being the major constituents. Phospholipids are mostly synthesized in the endoplasmic reticulum membrane. Once synthesized, they are transported to other phospholipid containing membranes. There are at least three different pathways contribute to phosphatidylethanolamine biosynthesis, the decarboxylation pathway (phosphatidylserine and phosphatidylethanolamine biosynthesis I), the phosphoethanolamine transfer pathway (depicted here), and the base (head group) exchange reaction (a phosphatidylethanolamine + L-serine <=> a phosphatidylserine + ethanolamine). The phosphoethanolamine transfer pathway (this one) is believed to be the major pathway in phosphatidylserine biosynthesis.

Steps:
1. H+ + L-serine => ethanolamine + CO2 (EC 4.1.1; RXN-5641)
   no enzyme is linked to this step in the database
2. ethanolamine + ATP => H+ + O-phosphoethanolamine + ADP (EC 2.7.1.82; ETHANOLAMINE-KINASE-RXN)
   enzyme: ethanolamine kinase, encoded by LSAT_1_V5_GN_6_101381, LSAT_1_V5_GN_7_45660, LSAT_1_V5_GN_1_109880, LSAT_1_V5_GN_8_59061
3. H+ + O-phosphoethanolamine + CTP => CDP-ethanolamine + diphosphate (EC 2.7.7.14; 2.7.7.14-RXN)
   enzyme: ethanolamine-phosphate cytidylyltransferase, encoded by LSAT_1_V5_GN_5_78880, LSAT_1_V5_GN_7_59241, LSAT_1_V5_GN_9_40221
4. a 1,2-diacyl-sn-glycerol + CDP-ethanolamine => a phosphatidylethanolamine + CMP + H+ (EC 2.7.8.1; ETHANOLAMINEPHOSPHOTRANSFERASE-RXN)
   enzyme: 1,2-diacyl-sn-glycerol ethanolaminephosphotransferase, encoded by LSAT_1_V5_GN_0_7801, LSAT_1_V5_GN_2_104520

Genes (9): LSAT_1_V5_GN_6_101381, LSAT_1_V5_GN_7_45660, LSAT_1_V5_GN_1_109880, LSAT_1_V5_GN_8_59061, LSAT_1_V5_GN_5_78880, LSAT_1_V5_GN_7_59241, LSAT_1_V5_GN_9_40221, LSAT_1_V5_GN_0_7801, LSAT_1_V5_GN_2_104520
